Alanine and Aspartate Metabolism in Lactobacillus floricola DSM 23037 JCM 16512
Subsystem of EMBL GEMs Lactobacillus floricola DSM 23037 JCM 16512, a genome-scale metabolic model of Lactobacillus floricola DSM 23037 JCM 16512. It holds 7 reactions and 6 genes.
The model file names no subsystems; reactions are grouped by the subsystem or pathway that their identifiers have in BiGG, VMH, KEGG or MetaCyc, so a group may be only a fragment of its pathway.

1. Alanine racemase, EC 5.1.1.1
   L-Alanine <=> D-Alanine  (cytosol)
   Genes: WP_056974594.1

2. L-alanine transaminase, EC 2.6.1.2
   2-Oxoglutarate + L-Alanine <=> L-Glutamate + Pyruvate  (cytosol)
   Genes: WP_056974872.1

3. Aspartate transaminase, EC 2.6.1.1
   2-Oxoglutarate + L-Aspartate <=> L-Glutamate + Oxaloacetate  (cytosol)

4. L-asparaginase, EC 3.5.1.38
   L-Asparagine + H2O => L-Aspartate + Ammonium  (cytosol)
   Genes: WP_056974479.1

5. Asparagine synthase (glutamine-hydrolysing), EC 6.3.5.4
   L-Aspartate + ATP + L-Glutamine + H2O => AMP + L-Asparagine + L-Glutamate + H+ + Diphosphate  (cytosol)
   Genes: WP_056974046.1 or WP_056974725.1

6. Asparagine synthetase, EC 6.3.1.1
   L-Aspartate + ATP + Ammonium => AMP + L-Asparagine + H+ + Diphosphate  (cytosol)
   Genes: WP_056974754.1

7. L-aspartate oxidase, EC 1.4.3.2
   L-Aspartate + H2O + O2 => Hydrogen peroxide + Ammonium + Oxaloacetate  (cytosol)

Genes: WP_056974594.1, WP_056974872.1, WP_056974479.1, WP_056974046.1, WP_056974725.1, WP_056974754.1